L-threonine degradation via oxydo-reductase pathway in Flavobacterium saccharophilum

Class: Amino-acid degradation. Proteins placed by automatic annotation (unreviewed entries).

Sub-pathway: glycine from L-threonine
Step 2 of 2: glycine C-acetyltransferase (EC 2.3.1.29). Genes: kbl (SAMN05444366_0179, A0A1M6Z9W6)
  glycine + acetyl-CoA = (2S)-2-amino-3-oxobutanoate + CoA [RHEA:20736]
